AMP biosynthesis via salvage pathway in Malaciobacter molluscorum LMG 25693

Class: Purine metabolism. Proteins placed by automatic annotation (unreviewed entries).

Sub-pathway: AMP from ADP
Step 1 of 1: adenylate kinase (EC 2.7.4.3). Genes: adk (CPU12_05995, A0A2G1DID3)
  AMP + ATP = 2 ADP [RHEA:12973]

Sub-pathway: AMP from adenine
Step 1 of 1: adenine phosphoribosyltransferase (EC 2.4.2.7). Genes: apt (CPU12_11585, A0A2G1DFY0)
  AMP + diphosphate = 5-phospho-alpha-D-ribose 1-diphosphate + adenine [RHEA:16609]
